KDO(2)-lipid A biosynthesis in Bisgaardia hudsonensis

Class: Glycolipid biosynthesis. Proteins placed by automatic annotation (unreviewed entries).

Sub-pathway: KDO(2)-lipid A from CMP-3-deoxy-D-manno-octulosonate and lipid IV(A)
Step 3 of 4: Kdo2-lipid IVA acyltransferase (EC 2.3.1.241). Genes: lpxL (EV697_102314, A0A4V6NQ90)
  an alpha-Kdo-(2->4)-alpha-Kdo-(2->6)-lipid IVA + a fatty acyl-[ACP] = an alpha-Kdo-(2->4)-alpha-Kdo-(2->6)-(acyl)-lipid IVA + holo-[ACP] [RHEA:69396]
Step 4 of 4: acyl-Kdo2-lipid IVA acyltransferase (EC 2.3.1.243). Genes: lpxM (EV697_103167, A0A4R2N0E0)
  an alpha-Kdo-(2->4)-alpha-Kdo-(2->6)-(acyl)-lipid IVA + a fatty acyl-[ACP] = an alpha-Kdo-(2->4)-alpha-Kdo-(2->6)-lipid A + holo-[ACP] [RHEA:69400]

Not placed at a step:
Other members. Genes: acpP (EV697_1056, A0A4R2MTN7)
